AGORA2 Staphylococcus lentus ERR2221130: Exchange/demand reaction
Organism: Staphylococcus lentus ERR2221130
149 reactions and 110 genes.

1. Demand for ATP, Cytosolic (DM_atp_c_)
   ATP + Water -> ADP + proton + hydrogenphosphate  (cytosol)

2. DNA replication (dreplication)
   -> DNA replication  (cytosol)
   Genes: ERR2221130.contigs.RAST.CDS.1645 and ERR2221130.contigs.RAST.CDS.2330 and ERR2221130.contigs.RAST.CDS.2411 and ERR2221130.contigs.RAST.CDS.1644 and ERR2221130.contigs.RAST.CDS.2322 and ERR2221130.contigs.RAST.CDS.2321 and ERR2221130.contigs.RAST.CDS.319 and ERR2221130.contigs.RAST.CDS.2465 and ERR2221130.contigs.RAST.CDS.2331 and ERR2221130.contigs.RAST.CDS.2523 and ERR2221130.contigs.RAST.CDS.1982 and ERR2221130.contigs.RAST.CDS.1830 and ERR2221130.contigs.RAST.CDS.2101 and unknown gene and ERR2221130.contigs.RAST.CDS.2715 and ERR2221130.contigs.RAST.CDS.2694 and ERR2221130.contigs.RAST.CDS.2693 and ERR2221130.contigs.RAST.CDS.890 and ERR2221130.contigs.RAST.CDS.2505 and unknown gene and ERR2221130.contigs.RAST.CDS.1829 and ERR2221130.contigs.RAST.CDS.2076 and (ERR2221130.contigs.RAST.CDS.795 or ERR2221130.contigs.RAST.CDS.2350 or ERR2221130.contigs.RAST.CDS.1882)

3. Protein biosynthesis (pbiosynthesis)
   -> Protein biosynthesis  (cytosol)
   Genes: ERR2221130.contigs.RAST.CDS.2153 and ERR2221130.contigs.RAST.CDS.1033 and ERR2221130.contigs.RAST.CDS.312 and ERR2221130.contigs.RAST.CDS.2311 and ERR2221130.contigs.RAST.CDS.2144 and ERR2221130.contigs.RAST.CDS.2735 and ERR2221130.contigs.RAST.CDS.2158 and ERR2221130.contigs.RAST.CDS.2143 and ERR2221130.contigs.RAST.CDS.2445 and ERR2221130.contigs.RAST.CDS.2077 and ERR2221130.contigs.RAST.CDS.759 and ERR2221130.contigs.RAST.CDS.869 and ERR2221130.contigs.RAST.CDS.2151 and ERR2221130.contigs.RAST.CDS.2332 and ERR2221130.contigs.RAST.CDS.2304 and ERR2221130.contigs.RAST.CDS.1278 and ERR2221130.contigs.RAST.CDS.2160 and (ERR2221130.contigs.RAST.CDS.180 or ERR2221130.contigs.RAST.CDS.2157) and ERR2221130.contigs.RAST.CDS.1986 and ERR2221130.contigs.RAST.CDS.2176 and ERR2221130.contigs.RAST.CDS.2559 and ERR2221130.contigs.RAST.CDS.2351 and ERR2221130.contigs.RAST.CDS.2167 and ERR2221130.contigs.RAST.CDS.334 and ERR2221130.contigs.RAST.CDS.342 and unknown gene and ERR2221130.contigs.RAST.CDS.2529 and ERR2221130.contigs.RAST.CDS.2162 and ERR2221130.contigs.RAST.CDS.2033 and ERR2221130.contigs.RAST.CDS.2155 and ERR2221130.contigs.RAST.CDS.1987 and ERR2221130.contigs.RAST.CDS.1836 and ERR2221130.contigs.RAST.CDS.2163 and ERR2221130.contigs.RAST.CDS.2169 and ERR2221130.contigs.RAST.CDS.333 and ERR2221130.contigs.RAST.CDS.327 and ERR2221130.contigs.RAST.CDS.1834 and ERR2221130.contigs.RAST.CDS.332 and ERR2221130.contigs.RAST.CDS.1835 and ERR2221130.contigs.RAST.CDS.2509 and ERR2221130.contigs.RAST.CDS.2156 and ERR2221130.contigs.RAST.CDS.2154 and ERR2221130.contigs.RAST.CDS.2087 and ERR2221130.contigs.RAST.CDS.2000 and ERR2221130.contigs.RAST.CDS.2177 and ERR2221130.contigs.RAST.CDS.2149 and ERR2221130.contigs.RAST.CDS.2171 and ERR2221130.contigs.RAST.CDS.643 and ERR2221130.contigs.RAST.CDS.2016 and ERR2221130.contigs.RAST.CDS.2159 and ERR2221130.contigs.RAST.CDS.2147 and ERR2221130.contigs.RAST.CDS.284 and ERR2221130.contigs.RAST.CDS.2150 and ERR2221130.contigs.RAST.CDS.1907 and ERR2221130.contigs.RAST.CDS.2168 and ERR2221130.contigs.RAST.CDS.293 and ERR2221130.contigs.RAST.CDS.2034 and ERR2221130.contigs.RAST.CDS.2152 and ERR2221130.contigs.RAST.CDS.757 and ERR2221130.contigs.RAST.CDS.859 and ERR2221130.contigs.RAST.CDS.2513 and (ERR2221130.contigs.RAST.CDS.2613 or ERR2221130.contigs.RAST.CDS.1666) and ERR2221130.contigs.RAST.CDS.2145 and ERR2221130.contigs.RAST.CDS.2479 and ERR2221130.contigs.RAST.CDS.2146 and ERR2221130.contigs.RAST.CDS.760 and ERR2221130.contigs.RAST.CDS.326 and ERR2221130.contigs.RAST.CDS.1983 and ERR2221130.contigs.RAST.CDS.2148 and ERR2221130.contigs.RAST.CDS.344 and unknown gene and ERR2221130.contigs.RAST.CDS.2045 and ERR2221130.contigs.RAST.CDS.2349 and ERR2221130.contigs.RAST.CDS.2161 and ERR2221130.contigs.RAST.CDS.2018 and ERR2221130.contigs.RAST.CDS.2491 and unknown gene

4. RNA transcription (rtranscription)
   -> RNA transcription  (cytosol)
   Genes: ERR2221130.contigs.RAST.CDS.2333 and ERR2221130.contigs.RAST.CDS.2540 and ERR2221130.contigs.RAST.CDS.2732 and ERR2221130.contigs.RAST.CDS.330 and ERR2221130.contigs.RAST.CDS.2299 and ERR2221130.contigs.RAST.CDS.2300 and ERR2221130.contigs.RAST.CDS.329 and unknown gene and ERR2221130.contigs.RAST.CDS.2102 and ERR2221130.contigs.RAST.CDS.2512 and unknown gene and ERR2221130.contigs.RAST.CDS.2170 and ERR2221130.contigs.RAST.CDS.2504

Boundary reactions, cytosol, leaves the system: 4-Hydroxy-benzyl alcohol; 5-deoxyribose; Hydroquinone.

Boundary reactions, cytosol, both ways: 4,5-dihydroxy-2,3-pentanedione; Produced biomass; Peptidoglycan polymer (n-1 subunits).

Boundary reactions, extracellular space, both ways: meso-2,6-Diaminoheptanedioate; Acetate; N-acetyl-D-glucosamine; Adenosine; D-alanine; L-alanine; L-alanyl-L-aspartate; L-alanyl-L-glutamine; L-alanyl-L-glutamate; L-alanylglycine; L-alanyl-L-histidine; L-alanyl-L-leucine; L-alanyl-L-threonine; Allantoin; L-arabinose; Arbutin; L-arginine; Arsenobetaine; L-asparagine; arsenite; arsenate; L-aspartate; Biotin; benzoate; Benzamide; calcium(2+); Cadmium; cellobiose; L-cysteinylglycine; Choline; Choline sulfate; Citrate; Chloride; Carbon dioxide; Co2+; L-Carnitine; cytosine; crotonobetaine; Cu2+; Cytidine; 2-deoxyadenosine; Deoxycytidine; Deoxyguanosine; Deoxyinosine; 2-deoxy-D-ribose; Deoxyuridine; Fe2+; Fe3+; Ferrichrome; Formate; D-Fructose; D-Galactose; galactitol; D-Galacturonate; D-Glucosamine; gamma-butyrobetaine; glycolaldehyde; D-glucose; D-gluconate; D-glucuronate; L-glutamate; Glycine; Glycyl-L-asparagine; Glycyl-L-aspartate; glycine betaine; Glycerol; Glycerol 3-phosphate; Gly-Cys; Glycyl-L-glutamine; Glycyl-L-glutamate; Glycylleucine; Glycyl-L-methionine; Glycylphenylalanine; Glycylproline; Glycyl-L-tyrosine; proton; Water; Hg2+; L-histidine; L-isoleucine; myo-inositol; Inosine; potassium; D-lactate; L-lactate; Lactose; L-leucine; L-lysine; Maltose; Maltohexaose; maltotriose; D-Mannose; mannotriose (beta-1,4); Melibiose; D-Methionine; L-methionine; L-methionyl-L-alanine; L-methionine-R-sulfoxide; L-Methionine Sulfoxide; magnesium; Mn2+; D-Mannitol; Sodium; Ammonium; Nitrite; Nitrate; O2; octadecanoate (n-C18:0); Ornithine; oxalate(2-); Lead; L-phenylalanine; Protoheme; hydrogenphosphate; Diphosphate; L-proline; Putrescine; Raffinose; D-ribose; Riboflavin; Salicin; D-glucitol; D-serine; L-serine; Siroheme; sulfate; Spermidine; Succinate; Sucrose; Thiamin; Thymidine; Trehalose; L-tyrosine; uracil; Uridine; L-valine; Xanthine; aldehydo-D-xylose; Zinc.

Genes: ERR2221130.contigs.RAST.CDS.1645, ERR2221130.contigs.RAST.CDS.2330, ERR2221130.contigs.RAST.CDS.2411, ERR2221130.contigs.RAST.CDS.1644, ERR2221130.contigs.RAST.CDS.2322, ERR2221130.contigs.RAST.CDS.2321, ERR2221130.contigs.RAST.CDS.319, ERR2221130.contigs.RAST.CDS.2465, ERR2221130.contigs.RAST.CDS.2331, ERR2221130.contigs.RAST.CDS.2523, ERR2221130.contigs.RAST.CDS.1982, ERR2221130.contigs.RAST.CDS.1830, ERR2221130.contigs.RAST.CDS.2101, ERR2221130.contigs.RAST.CDS.2715, ERR2221130.contigs.RAST.CDS.2694, ERR2221130.contigs.RAST.CDS.2693, ERR2221130.contigs.RAST.CDS.890, ERR2221130.contigs.RAST.CDS.2505, ERR2221130.contigs.RAST.CDS.1829, ERR2221130.contigs.RAST.CDS.2076, ERR2221130.contigs.RAST.CDS.795, ERR2221130.contigs.RAST.CDS.2350, ERR2221130.contigs.RAST.CDS.1882, ERR2221130.contigs.RAST.CDS.2153, ERR2221130.contigs.RAST.CDS.1033, ERR2221130.contigs.RAST.CDS.312, ERR2221130.contigs.RAST.CDS.2311, ERR2221130.contigs.RAST.CDS.2144, ERR2221130.contigs.RAST.CDS.2735, ERR2221130.contigs.RAST.CDS.2158, ERR2221130.contigs.RAST.CDS.2143, ERR2221130.contigs.RAST.CDS.2445, ERR2221130.contigs.RAST.CDS.2077, ERR2221130.contigs.RAST.CDS.759, ERR2221130.contigs.RAST.CDS.869, ERR2221130.contigs.RAST.CDS.2151, ERR2221130.contigs.RAST.CDS.2332, ERR2221130.contigs.RAST.CDS.2304, ERR2221130.contigs.RAST.CDS.1278, ERR2221130.contigs.RAST.CDS.2160, ERR2221130.contigs.RAST.CDS.180, ERR2221130.contigs.RAST.CDS.2157, ERR2221130.contigs.RAST.CDS.1986, ERR2221130.contigs.RAST.CDS.2176, ERR2221130.contigs.RAST.CDS.2559, ERR2221130.contigs.RAST.CDS.2351, ERR2221130.contigs.RAST.CDS.2167, ERR2221130.contigs.RAST.CDS.334, ERR2221130.contigs.RAST.CDS.342, ERR2221130.contigs.RAST.CDS.2529, ERR2221130.contigs.RAST.CDS.2162, ERR2221130.contigs.RAST.CDS.2033, ERR2221130.contigs.RAST.CDS.2155, ERR2221130.contigs.RAST.CDS.1987, ERR2221130.contigs.RAST.CDS.1836, ERR2221130.contigs.RAST.CDS.2163, ERR2221130.contigs.RAST.CDS.2169, ERR2221130.contigs.RAST.CDS.333, ERR2221130.contigs.RAST.CDS.327, ERR2221130.contigs.RAST.CDS.1834, ERR2221130.contigs.RAST.CDS.332, ERR2221130.contigs.RAST.CDS.1835, ERR2221130.contigs.RAST.CDS.2509, ERR2221130.contigs.RAST.CDS.2156, ERR2221130.contigs.RAST.CDS.2154, ERR2221130.contigs.RAST.CDS.2087, ERR2221130.contigs.RAST.CDS.2000, ERR2221130.contigs.RAST.CDS.2177, ERR2221130.contigs.RAST.CDS.2149, ERR2221130.contigs.RAST.CDS.2171, ERR2221130.contigs.RAST.CDS.643, ERR2221130.contigs.RAST.CDS.2016, ERR2221130.contigs.RAST.CDS.2159, ERR2221130.contigs.RAST.CDS.2147, ERR2221130.contigs.RAST.CDS.284, ERR2221130.contigs.RAST.CDS.2150, ERR2221130.contigs.RAST.CDS.1907, ERR2221130.contigs.RAST.CDS.2168, ERR2221130.contigs.RAST.CDS.293, ERR2221130.contigs.RAST.CDS.2034, ERR2221130.contigs.RAST.CDS.2152, ERR2221130.contigs.RAST.CDS.757, ERR2221130.contigs.RAST.CDS.859, ERR2221130.contigs.RAST.CDS.2513, ERR2221130.contigs.RAST.CDS.2613, ERR2221130.contigs.RAST.CDS.1666, ERR2221130.contigs.RAST.CDS.2145, ERR2221130.contigs.RAST.CDS.2479, ERR2221130.contigs.RAST.CDS.2146, ERR2221130.contigs.RAST.CDS.760, ERR2221130.contigs.RAST.CDS.326, ERR2221130.contigs.RAST.CDS.1983, ERR2221130.contigs.RAST.CDS.2148, ERR2221130.contigs.RAST.CDS.344, ERR2221130.contigs.RAST.CDS.2045, ERR2221130.contigs.RAST.CDS.2349, ERR2221130.contigs.RAST.CDS.2161, ERR2221130.contigs.RAST.CDS.2018, ERR2221130.contigs.RAST.CDS.2491, ERR2221130.contigs.RAST.CDS.2333, ERR2221130.contigs.RAST.CDS.2540, ERR2221130.contigs.RAST.CDS.2732, ERR2221130.contigs.RAST.CDS.330, ERR2221130.contigs.RAST.CDS.2299, ERR2221130.contigs.RAST.CDS.2300, ERR2221130.contigs.RAST.CDS.329, ERR2221130.contigs.RAST.CDS.2102, ERR2221130.contigs.RAST.CDS.2512, ERR2221130.contigs.RAST.CDS.2170, ERR2221130.contigs.RAST.CDS.2504